# Cationic antimicrobial peptide (CAMP) resistance - Lonsdalea populi
KEGG pathway lpop01503
Organism: Lonsdalea populi (Prokaryotes > Bacteria > Enterobacteria > Lonsdalea)
The steps and any description are KEGG's general ones. This genome's genes are matched to them by orthology.
Class: Human Diseases > Drug resistance: antimicrobial

Cationic antimicrobial peptides (CAMPs) play an important role in host defense against microbial infection and are key components of the innate immune response. These are found among all classes of life ranging from prokaryotes to humans. In addition to the natural peptides, thousands of synthetic variants have been produced. CAMPs weaken the integrity of the bacterial inner and outer membranes and subsequently kill bacterial cells. On the other hand, bacteria have developed a number of mechanisms against CAMPs. These resistance mechanisms include decreased affinity to CAMPs by substitution of anionic cell surface constituents with cationic molecules; biosynthesis and crosslinking of cell envelope components; external trapping mechanisms that bind or neutralize the CAMPs by direct secretion of proteins, or the release of CAMPs binding molecules from the host cell surface; membrane efflux pumps; and production of peptidases.

## Interactions and regulation (reference wiring, genes placed by orthology)
* Key: -> activation, -| inhibition, => induced expression, =| repressed expression, --- binding, -+- dissociation, ..> indirect effect, -/- lost interaction, ... state change.
* C18G peptide -> phoQ
* phoQ -> phoP
* sapA --- sapB
* cpxA -> cpxR
* cpxR => amiB/I6N93_04280 [amiABC]; I6N93_06970 [ldtA_B_C_E]/I6N93_13450 [ldtA_B_C_E]; degP; dsbA; ppiA
* sapD --- sapB
* sapF --- sapC
* I6N93_04880 [acrA]/I6N93_05975 [acrA] --- I6N93_04875 [acrB]/I6N93_05970 [acrB]
* the complex of I6N93_04880 [acrA]/I6N93_05975 [acrA] + I6N93_04875 [acrB]/I6N93_05970 [acrB] --- tolC
* lpxA -> KDO2-lipid A

## Genes
* phoQ (I6N93_08585): two-component system sensor histidine kinase PhoQ [K07637; EC 2.7.13.3]
* phoP (I6N93_08580): two-component system response regulator PhoP [K07660]
* eptB (I6N93_16600): kdo(2)-lipid [K12975; EC 2.7.8.42]
* sapA (I6N93_07305): peptide ABC transporter substrate-binding protein SapA [K19226]
* sapB (I6N93_07300): peptide ABC transporter permease SapB [K19227]
* sapC (I6N93_07295): peptide ABC transporter permease SapC [K19228]
* sapD (I6N93_07290): peptide ABC transporter ATP-binding protein SapD [K19229]
* sapF (I6N93_07285): peptide ABC transporter ATP-binding protein SapF [K19230]
* cpxA (I6N93_16290): envelope stress sensor histidine kinase CpxA [K07640; EC 2.7.13.3]
* cpxR (I6N93_16285): envelope stress response regulator transcription factor CpxR [K07662]
* amiB (I6N93_01865): N-acetylmuramoyl-L-alanine amidase AmiB [K01448; EC 3.5.1.28]
* I6N93_04280: N-acetylmuramoyl-L-alanine amidase [K01448; EC 3.5.1.28]
* I6N93_06970: L,D-transpeptidase family protein [K19236]
* I6N93_13450: L,D-transpeptidase family protein [K19236]
* degP (I6N93_12200): serine endoprotease DegP [K04771; EC 3.4.21.107]
* dsbA (I6N93_16705): thiol:disulfide interchange protein DsbA [K03673; EC 1.8.4.15]
* ppiA (I6N93_01310): peptidylprolyl isomerase [K03767; EC 5.2.1.8]
* I6N93_04880: efflux RND transporter periplasmic adaptor subunit [K03585]
* I6N93_05975: efflux RND transporter periplasmic adaptor subunit [K03585]
* I6N93_04875: efflux RND transporter permease subunit [K18138]
* I6N93_05970: efflux RND transporter permease subunit [K18138]
* tolC (I6N93_15420): outer membrane channel protein TolC [K12340]
* lpxA (I6N93_04450): acyl-ACP--UDP-N-acetylglucosamine O-acyltransferase [K00677; EC 2.3.1.129]
* I6N93_03670: AMP-binding protein [K03367; EC 6.1.1.13]
* I6N93_03675: AMP-binding protein [K03367; EC 6.1.1.13]
